Organism: Flaviramulus BrNp1-15, genome GCF_022259695.1 (Bacteroidota); 2 of 2 orthologous groups of one pathway present.

- AceA, Isocitrate lyase (COG2224; EC 4.1.3.1): MBM09_RS07250 (WP_238676184.1, 543 aa)
- AceB, Malate synthase (COG2225; EC 2.3.3.9): MBM09_RS07245 (WP_238676183.1, 532 aa)

Pathway or system: TCA cycle, glyoxylate bypass.
